# Nucleotide excision repair - Candidatus Desulfobacillus denitrificans
KEGG pathway ddz03420
Organism: Candidatus Desulfobacillus denitrificans (Prokaryotes > Bacteria > Betaproteobacteria > Desulfobacillus)
Derived from the reference map by orthology, which does not show that the pathway is active here.
Class: Genetic Information Processing > Replication and repair

Nucleotide excision repair (NER) is a mechanism to recognize and repair bulky DNA damage caused by compounds, environmental carcinogens, and exposure to UV-light. In humans hereditary defects in the NER pathway are linked to at least three diseases: xeroderma pigmentosum (XP), Cockayne syndrome (CS), and trichothiodystrophy (TTD). The repair of damaged DNA involves at least 30 polypeptides within two different sub-pathways of NER known as transcription-coupled repair (TCR-NER) and global genome repair (GGR-NER). TCR refers to the expedited repair of lesions located in the actively transcribed strand of genes by RNA polymerase II (RNAP II). In GGR-NER the first step of damage recognition involves XPC-hHR23B complex together with XPE complex (in prokaryotes, uvrAB complex). The following steps of GGR-NER and TCR-NER are similar.

Genes
DSYM_15000: transcription-repair coupling factor [K03723; EC 5.6.2.4]
DSYM_05630: excinuclease ABC subunit A [K03701]
DSYM_06320: excinuclease ABC subunit UvrA [K03701]
DSYM_16140: excinuclease ABC subunit B [K03702]
DSYM_15810: excinuclease ABC subunit UvrC [K03703]
DSYM_03920: DNA helicase II [K03657; EC 5.6.2.4]
DSYM_01430: DNA polymerase I [K02335; EC 2.7.7.7]
DSYM_14400: NAD-dependent DNA ligase LigA [K01972; EC 6.5.1.2]
